L-leucine biosynthesis in Mycolicibacterium thermoresistibile ATCC 19527

Class: Amino-acid biosynthesis. Proteins placed by automatic annotation (unreviewed entries).

Sub-pathway: L-leucine from 3-methyl-2-oxobutanoate
Step 1 of 4: 2-isopropylmalate synthase (EC 2.3.3.13). Genes: leuA (KEK_08827, G7CFJ4)
  3-methyl-2-oxobutanoate + acetyl-CoA + H2O = (2S)-2-isopropylmalate + CoA + H(+) [RHEA:21524]
Step 2 of 4: 3-isopropylmalate dehydratase (EC 4.2.1.33). Genes: leuC (KEK_21470, G7CMP7), leuD (KEK_21475, G7CMP8)
  (2R,3S)-3-isopropylmalate = (2S)-2-isopropylmalate [RHEA:32287]
Step 3 of 4: 3-isopropylmalate dehydrogenase (EC 1.1.1.85). Genes: leuB (KEK_21445, G7CMP2)
  (2R,3S)-3-isopropylmalate + NAD(+) = 4-methyl-2-oxopentanoate + CO2 + NADH [RHEA:32271]
Step 4 of 4: branched-chain-amino-acid transaminase (EC 2.6.1.42). Genes: KEK_06072 (G7CE06)
  L-isoleucine + 2-oxoglutarate = (S)-3-methyl-2-oxopentanoate + L-glutamate [RHEA:24801]
  L-valine + 2-oxoglutarate = 3-methyl-2-oxobutanoate + L-glutamate [RHEA:24813]
  L-leucine + 2-oxoglutarate = 4-methyl-2-oxopentanoate + L-glutamate [RHEA:18321]
